Target: ZNF584
Organism: Homo sapiens
Evidence: text mining, prediction, high-throughput screens or automatic expansion of pathway diagrams; not curated as such by hand
Identifier: Q8IVC4
Protein name: Zinc finger protein 584

Text-mined or predicted regulation:
1. Transcription factors without a cited paper, each regulates transcription of ZNF584: BRF2, CEBPZ, E2F1, NFYA, NFYB, NRF1, RFX1, SIX5, SP2, ZNF207 [ReMap, DoRothEA confidence D]; CTCF, E2F4, ETS1, FOS, TFAP2C, VDR [PAZAR, DoRothEA confidence D]; EGR1 [JASPAR, PAZAR, DoRothEA confidence C]; SREBF1 [ENCODE-proximal, ReMap, DoRothEA confidence D]

Intercellular roles and location: intracellular